A KEGG organism pathway
Organism: Staphylococcus ursi (Prokaryotes > Bacteria > Bacilli > Staphylococcus)
Genes are placed on KEGG's reference pathway by orthology. The organism may not use every step.
Only part of this genome's gene assignments is listed here.

[Reactions]
* D-Alanine + (DAG)1 (Glc)2 (GlcNAc)1 (Gro)2 (*)1 (P)2 => (Ala)1 (DAG)1 (Glc)2 (GlcNAc)1 (Gro)2 (*)1 (P)2. ATP + D-Alanine + G13185 <=> AMP + Diphosphate + G13186 (R12812, EC 6.1.1.13). Catalysed by D-alanine--poly(phosphoribitol) ligase subunit 1: dltA (GZH82_03615).
* D-Alanine + (DAG)1 (Gal)2 (Glc)1 (Gro)2 (*)1 (P)2 => (Ala)1 (DAG)1 (Gal)2 (Glc)1 (Gro)2 (*)1 (P)2. ATP + D-Alanine + G13192 <=> AMP + Diphosphate + G13193 (R12904, EC 6.1.1.13). Catalysed by D-alanine--poly(phosphoribitol) ligase subunit 1: dltA.
* D-Alanine + alpha-Glycosylated WTA => (Ala)1 (Glc)1 (GlcNAc)1 (Gro)2 (ManNAc)1 (*)1 (P)2 (PP-Und)1. ATP + D-Alanine + alpha-Glycosylated WTA <=> AMP + Diphosphate + G13180 (R12863, EC 6.1.1.13). Catalysed by D-alanine--poly(phosphoribitol) ligase subunit 1: dltA.
* D-Alanine + beta-Glycosylated WTA => (Ala)1 (Glc)1 (GlcNAc)1 (Gro)1 (ManNAc)1 (Rib-ol)2 (*)1 (P)3 (PP-Und)1. ATP + D-Alanine + beta-Glycosylated WTA <=> AMP + Diphosphate + G13171 (R12867, EC 6.1.1.13). Catalysed by D-alanine--poly(phosphoribitol) ligase subunit 1: dltA.
* D-Alanine + alpha-O-GlcNAcylated WTA => (Ala)1 (GlcNAc)2 (Gro)2 (ManNAc)1 (Rib-ol)1 (*)1 (P)3 (PP-Und)1. ATP + D-Alanine + alpha-O-GlcNAcylated WTA <=> AMP + Diphosphate + G13175 (R12871, EC 6.1.1.13). Catalysed by D-alanine--poly(phosphoribitol) ligase subunit 1: dltA.
* D-Alanine + beta-O-GlcNAcylated WTA => (Ala)1 (GlcNAc)2 (Gro)2 (ManNAc)1 (Rib-ol)1 (*)1 (P)3 (PP-Und)1. ATP + D-Alanine + beta-O-GlcNAcylated WTA <=> AMP + Diphosphate + G13177 (R12873, EC 6.1.1.13). Catalysed by D-alanine--poly(phosphoribitol) ligase subunit 1: dltA.
* D-Alanine + (GlcNAc)2 (Gro)2 (ManNAc)1 (Rib-ol)1 (*)1 (P)3 (PP-Und)1 => (Ala)1 (GlcNAc)2 (Gro)2 (ManNAc)1 (Rib-ol)1 (*)1 (P)3 (PP-Und)1. ATP + D-Alanine + G13178 <=> AMP + Diphosphate + G13179 (R12875, EC 6.1.1.13). Catalysed by D-alanine--poly(phosphoribitol) ligase subunit 1: dltA.
* Phosphatidylglycerol + Glc2-DAG => GroP-Glc2DAG. Phosphatidylglycerol + Glc2-DAG <=> 1,2-Diacyl-sn-glycerol + GroP-Glc2DAG (R12900, EC 2.7.8.20). Catalysed by lipoteichoic acid synthase: ltaS (GZH82_11180).
* Phosphatidylglycerol + GroP-Glc2DAG => Polyglycerolphosphate lipoteichoic acid. n Phosphatidylglycerol + GroP-Glc2DAG <=> n 1,2-Diacyl-sn-glycerol + Polyglycerolphosphate lipoteichoic acid (R12901). Catalysed by lipoteichoic acid synthase: ltaS.
* Phosphatidylglycerol + GroP-Gal-Glc-DAG => Polyglycerolphosphate lipoteichoic acid. n Phosphatidylglycerol + GroP-Gal-Glc-DAG <=> n 1,2-Diacyl-sn-glycerol + Polyglycerolphosphate lipoteichoic acid (R12813). Catalysed by lipoteichoic acid synthase: ltaS.

The pathway described above: Teichoic acid biosynthesis - Staphylococcus ursi
KEGG pathway surs00552
Class: Metabolism > Glycan biosynthesis and metabolism
